Organism: Homo sapiens
Evidence: text mining, prediction, high-throughput screens or automatic expansion of pathway diagrams; not curated as such by hand

Text-mined or predicted regulation:
Transcription factors without a cited paper, each regulates transcription of [this gene product]: EGR1, RUNX1 [PAZAR, DoRothEA confidence D]

Target: MRGPRX1
Identifier: Q96LB2
Protein name: Mas-related G protein-coupled receptor member X1